Organism: Homo sapiens
Evidence: text mining, prediction, high-throughput screens or automatic expansion of pathway diagrams; not curated as such by hand

Text-mined or predicted regulation:
- NFATC1 (Nuclear factor of activated T-cells, cytoplasmic 1) induces transcription of [this gene product] [ExTRI; PMID 15314684, 16109714, 16513293, 17949830, 18063694, 19563866, 19801646, 21413932, 21514407, 21751242, 22985540, 24039733, 24269279]
- MITF (Microphthalmia-associated transcription factor) induces transcription of [this gene product] [ExTRI; PMID 17105730, 19321441, 20357005, 23379601, 24257758]
- STAT5A (Signal transducer and activator of transcription 5A) induces transcription of [this gene product] [ExTRI, GEREDB; PMID 12952963, 18988671, 19796718, 24014651]
- FOSB+JUN complex induces transcription of [this gene product] [ExTRI, GEREDB; PMID 15358104, 19671684, 20671239]
- FOSB+JUNB complex induces transcription of [this gene product] [ExTRI, GEREDB; PMID 15358104, 19671684, 20671239]
- FOSB+JUND complex induces transcription of [this gene product] [ExTRI, GEREDB; PMID 15358104, 19671684, 20671239]
- FOSL1+JUN complex induces transcription of [this gene product] [ExTRI, GEREDB; PMID 15358104, 19671684, 20671239]
- FOSL1+JUNB complex induces transcription of [this gene product] [ExTRI, GEREDB; PMID 15358104, 19671684, 20671239]
- FOSL1+JUND complex induces transcription of [this gene product] [ExTRI, GEREDB; PMID 15358104, 19671684, 20671239]
- FOSL2+JUN complex induces transcription of [this gene product] [ExTRI, GEREDB; PMID 15358104, 19671684, 20671239]
- FOSL2+JUNB complex induces transcription of [this gene product] [ExTRI, GEREDB; PMID 15358104, 19671684, 20671239]
- FOSL2+JUND complex induces transcription of [this gene product] [ExTRI, GEREDB; PMID 15358104, 19671684, 20671239]
- FOS+JUN complex induces transcription of [this gene product] [ExTRI, GEREDB; PMID 15358104, 19671684, 20671239]
- FOS+JUNB complex induces transcription of [this gene product] [ExTRI, GEREDB; PMID 15358104, 19671684, 20671239]
- FOS+JUND complex induces transcription of [this gene product] [ExTRI, GEREDB; PMID 15358104, 19671684, 20671239]
- JUN (Transcription factor Jun) induces transcription of [this gene product] [ExTRI, GEREDB; PMID 15314684, 19671684, 22344299]
- JUN complex induces transcription of [this gene product] [ExTRI, GEREDB; PMID 15358104, 19671684, 20671239]
- JUNB complex induces transcription of [this gene product] [ExTRI, GEREDB; PMID 15358104, 19671684, 20671239]
- JUNB+JUND complex induces transcription of [this gene product] [ExTRI, GEREDB; PMID 15358104, 19671684, 20671239]
- JUND complex induces transcription of [this gene product] [ExTRI, GEREDB; PMID 15358104, 19671684, 20671239]
- JUN+JUNB complex induces transcription of [this gene product] [ExTRI, GEREDB; PMID 15358104, 19671684, 20671239]
- JUN+JUND complex induces transcription of [this gene product] [ExTRI, GEREDB; PMID 15358104, 19671684, 20671239]
- SPI1 (Transcription factor PU.1) induces transcription of [this gene product] [ExTRI; PMID 11425859, 17008384, 23801334]
- IRF4 (Interferon regulatory factor 4) induces transcription of [this gene product] [ExTRI; PMID 11425859, 24039733]
- EGR1 (Early growth response protein 1) induces transcription of [this gene product] [ExTRI, PAZAR, DoRothEA confidence D; PMID 20671239]
- ID1 (DNA-binding protein inhibitor ID-1) induces transcription of [this gene product] [ExTRI; PMID 16322470]
- ID2 (DNA-binding protein inhibitor ID-2) induces transcription of [this gene product] [ExTRI; PMID 16322470]
- IRF8 (Interferon regulatory factor 8) induces transcription of [this gene product] [ExTRI; PMID 19718038]
- JUND (Transcription factor JunD) induces transcription of [this gene product] [ExTRI; PMID 17419679]
- MAFB (Transcription factor MafB) induces transcription of [this gene product] [ExTRI; PMID 17158225]
- MEF2A (Myocyte-specific enhancer factor 2A) induces transcription of [this gene product] [ExTRI; PMID 19321441]
- MEF2C (Myocyte-specific enhancer factor 2C) induces transcription of [this gene product] [ExTRI; PMID 24934156]
- NCOR1 (Nuclear receptor corepressor 1) represses transcription of [this gene product] [ExTRI, GEREDB; PMID 17891780]
- NFAT5 (Nuclear factor of activated T-cells 5) induces transcription of [this gene product] [ExTRI; PMID 21487009]
- NFATC2 (Nuclear factor of activated T-cells, cytoplasmic 2) induces transcription of [this gene product] [ExTRI; PMID 15314684]
- NFKB1 complex induces transcription of [this gene product] [ExTRI; PMID 17371958]
- NFKB1+NFKB2 complex induces transcription of [this gene product] [ExTRI; PMID 17371958]
- NFKB1+REL complex induces transcription of [this gene product] [ExTRI; PMID 17371958]
- NFKB1+RELA complex induces transcription of [this gene product] [ExTRI; PMID 17371958]
- NFKB1+RELB complex induces transcription of [this gene product] [ExTRI; PMID 17371958]
- NFKB2 complex induces transcription of [this gene product] [ExTRI; PMID 17371958]
- NFKB2+REL complex induces transcription of [this gene product] [ExTRI; PMID 17371958]
- NFKB2+RELA complex induces transcription of [this gene product] [ExTRI; PMID 17371958]
- NFKB2+RELB complex induces transcription of [this gene product] [ExTRI; PMID 17371958]
- NR3C1 (Glucocorticoid receptor) induces transcription of [this gene product] [GEREDB; PMID 16614077]
- NR4A1 (Nuclear receptor subfamily 4immunitygroup A member 1) induces transcription of [this gene product] [ExTRI; PMID 22674155]
- PAX6 (Paired box protein Pax-6) induces transcription of [this gene product] [ExTRI; PMID 23990468]
- PRDM1 (PR domain zinc finger protein 1) induces transcription of [this gene product] [ExTRI; PMID 20133620]
- REL complex induces transcription of [this gene product] [ExTRI; PMID 17371958]
- RELA complex induces transcription of [this gene product] [ExTRI; PMID 17371958]
- RELA (Transcription factor p65) induces transcription of [this gene product] [ExTRI; PMID 23782702]
- RELA+RELB complex induces transcription of [this gene product] [ExTRI; PMID 17371958]
- RELB complex induces transcription of [this gene product] [ExTRI; PMID 17371958]
- REL+RELA complex induces transcription of [this gene product] [ExTRI; PMID 17371958]
- REL+RELB complex induces transcription of [this gene product] [ExTRI; PMID 17371958]
- SSRP1 (FACT complex subunit SSRP1) induces transcription of [this gene product] [ExTRI; PMID 16283360]
- USF1 (Upstream stimulatory factor 1) induces transcription of [this gene product] [ExTRI; PMID 12663664]
- USF2 (Upstream stimulatory factor 2) induces transcription of [this gene product] [ExTRI; PMID 12663664]
- XBP1 (X-box-binding protein 1) induces transcription of [this gene product] [ExTRI; PMID 23235147]
- ZNF384 (Zinc finger protein 384) induces transcription of [this gene product] [ExTRI; PMID 22307584]
- Transcription factors without a cited paper, each regulates transcription of [this gene product]: CEBPA, CTCF, E2F4, FOXA1, GATA2, GATA3, SOX2, TAL1, TFAP2C [PAZAR, DoRothEA confidence D]; EBF1, TP73 [ReMap, DoRothEA confidence D]; EP300, HNF4A, HNF4G [ENCODE-distal]

Target: TNFSF11
Identifier: O14788
Protein name: Tumor necrosis factor ligand superfamily member 11